Glycosaminoglycan biosynthesis - chondroitin sulfate / dermatan sulfate - Cimex lectularius (bed bug)
KEGG pathway clec00532
Organism: Cimex lectularius (bed bug) (Eukaryotes > Animals > Insects > other Insecta)
Genes are placed on KEGG's reference pathway by orthology. The organism may not use every step.
Class: Metabolism > Glycan biosynthesis and metabolism

## Glycosaminoglycan biosynthesis, linkage tetrasaccharide (module M00057, complete in this genome)
Step 1: [Protein]-L-serine => (Xyl)1 (Ser)1. UDP-D-xylose + [Protein]-L-serine <=> UDP + G00154 (R05925, EC 2.4.2.26). Catalysed by protein xylosyltransferase: oxt (106671121).
Step 2: (Xyl)1 (Ser)1 => (Gal)1 (Xyl)1 (Ser)1. UDP-D-galactose + G00154 <=> UDP + G00155 (R05926, EC 2.4.1.133). Catalysed by xylosylprotein 4-beta-galactosyltransferase: beta4GalT7 (106662520).
Step 3: (Gal)1 (Xyl)1 (Ser)1 => (Gal)2 (Xyl)1 (Ser)1. UDP-D-galactose + G00155 <=> UDP + G00156 (R05927, EC 2.4.1.134). Catalysed by galactosylxylosylprotein 3-beta-galactosyltransferase: 106670905.
Step 4: (Gal)2 (Xyl)1 (Ser)1 => (Gal)2 (GlcA)1 (Xyl)1 (Ser)1. UDP-D-glucuronate + G00156 <=> UDP + G00157 (R05928, EC 2.4.1.135). Catalysed by galactosylgalactosylxylosylprotein 3-beta-glucuronosyltransferase 3: 106661064.

## Glycosaminoglycan biosynthesis, chondroitin sulfate backbone (module M00058, complete in this genome)
Step 1: (Gal)2 (GlcA)1 (Xyl)1 (Ser)1 => (Gal)2 (GalNAc)1 (GlcA)1 (Xyl)1 (Ser)1. UDP-N-acetyl-D-galactosamine + G00157 <=> UDP + G00158 (R05929, EC 2.4.1.174). Catalysed by chondroitin sulfate N-acetylgalactosaminyltransferase 1/2: Csgalnact (112126951).
Step 2: (Gal)2 (GalNAc)1 (GlcA)1 (Xyl)1 (Ser)1 => (Gal)2 (GalNAc)1 (GlcA)2 (Xyl)1 (Ser)1. UDP-D-glucuronate + G00158 <=> UDP + G00159 (R05931, EC 2.4.1.226). Catalysed by chondroitin polymerizing factor: Chpf (106662351); chondroitin sulfate synthase: 106669252.
Step 3: (Gal)2 (GalNAc)1 (GlcA)2 (Xyl)1 (Ser)1 => (Gal)2 (GalNAc)2 (GlcA)2 (Xyl)1 (Ser)1. UDP-N-acetyl-D-galactosamine + G00159 <=> UDP + G00160 (R05932, EC 2.4.1.175). Catalysed by chondroitin polymerizing factor: Chpf; chondroitin sulfate synthase: 106669252.

## Other genes on the map
  106666582: carbohydrate sulfotransferase 11 [K01017; EC 2.8.2.5]

## Modules complete in this genome
  Glycosaminoglycan biosynthesis, linkage tetrasaccharide (M00057)
  Glycosaminoglycan biosynthesis, chondroitin sulfate backbone (M00058)
